N-acetylneuraminate degradation in Muribacter muris

Class: Amino-sugar metabolism. Proteins placed by automatic annotation (unreviewed entries).

Sub-pathway: D-fructose 6-phosphate from N-acetylneuraminate
Step 1 of 5: N-acetylneuraminate lyase (EC 4.1.3.3). Genes: nanA (RO21_02300, A0A0J5S5P0)
  aceneuramate = aldehydo-N-acetyl-D-mannosamine + pyruvate [RHEA:23296]
Step 3 of 5: N-acylglucosamine-6-phosphate 2-epimerase (EC 5.1.3.9). Genes: nanE (RO21_03895, A0A0J5P7W7)
  an N-acyl-D-glucosamine 6-phosphate = an N-acyl-D-mannosamine 6-phosphate [RHEA:23932]
Step 5 of 5: glucosamine-6-phosphate deaminase (EC 3.5.99.6). Genes: nagB (RO21_07395, A0A0J5P4K5)
  alpha-D-glucosamine 6-phosphate + H2O = beta-D-fructose 6-phosphate + NH4(+) [RHEA:12172]
